Organism: Endocarpon pusillum Z07020. Proteins placed by automatic annotation (unreviewed entries).

Sub-pathway: acetoacetate from (S)-3-hydroxy-3-methylglutaryl-CoA
Step 1 of 1: hydroxymethylglutaryl-CoA lyase (EC 4.1.3.4). Genes: EPUS_07839 (U1HGZ9)
  (3S)-3-hydroxy-3-methylglutaryl-CoA = acetoacetate + acetyl-CoA [RHEA:24404]

Pathway: (S)-3-hydroxy-3-methylglutaryl-CoA degradation (metabolic intermediate metabolism) in Endocarpon pusillum Z07020.
